One subsystem of EMBL GEMs Sulfurihydrogenibium yellowstonense SS 5, a genome-scale metabolic model of Sulfurihydrogenibium yellowstonense SS 5: 14 reactions and 14 genes.
The model file names no subsystems; reactions are grouped by the subsystem or pathway that their identifiers have in BiGG, VMH, KEGG or MetaCyc, so a group may be only a fragment of its pathway.

reaction | equation | compartment | EC | gene rule | PMID
Enolase | D-Glycerate 2-phosphate <=> H2O + Phosphoenolpyruvate | cytosol | 4.2.1.11 | WP_007546085.1 | -
Pyruvate kinase | ADP + H+ + Phosphoenolpyruvate => ATP + Pyruvate | cytosol | 2.7.1.40 | WP_007546660.1 | -
Pyruvate-ferredoxin oxidoreductase | CoA + Pyruvate + 2 Oxidized ferredoxin => Acetyl-CoA + CO2 + H+ + 2 Reduced ferredoxin | cytosol | 1.2.7.1, 1.2.7.11 | - | -
Phosphoenolpyruvate synthase | ATP + H2O + Pyruvate => AMP + 2 H+ + Phosphoenolpyruvate + Phosphate | cytosol | 2.7.9.2 | WP_007546884.1 | -
Hexokinase (D-glucose:ATP) | ATP + D-Glucose => ADP + D-Glucose 6-phosphate + H+ | cytosol | 2.7.1.2 | - | -
Phosphoglycerate mutase | D-Glycerate 2-phosphate <=> 3-Phospho-D-glycerate | cytosol | 5.4.2.12 | WP_007545446.1 or WP_007546897.1 or WP_007547258.1 | -
Phosphoglycerate kinase | 3-Phospho-D-glycerate + ATP <=> 3-Phospho-D-glyceroyl phosphate + ADP | cytosol | 2.7.2.3 | WP_007546512.1 | -
Glyceraldehyde-3-phosphate dehydrogenase | Glyceraldehyde 3-phosphate + NAD+ + Phosphate <=> 3-Phospho-D-glyceroyl phosphate + H+ + NADH | cytosol | 1.2.1.59 | WP_007545673.1 | -
Triose-phosphate isomerase | Dihydroxyacetone phosphate <=> Glyceraldehyde 3-phosphate | cytosol | 5.3.1.1 | WP_007546512.1 or WP_007546896.1 | -
Fructose-bisphosphatase | D-Fructose 1,6-bisphosphate + H2O => D-Fructose 6-phosphate + Phosphate | cytosol | 3.1.3.11 | WP_007546972.1 | -
Phosphofructokinase | ATP + D-Fructose 6-phosphate => ADP + D-Fructose 1,6-bisphosphate + H+ | cytosol | 2.7.1.11 | WP_007547224.1 | -
Glycogen phosphorylase | Glycogen + Phosphate => D-Glucose 1-phosphate | cytosol | - | - | -
Glucose-1-phosphate adenylyltransferase | ATP + D-Glucose 1-phosphate + H+ => ADPglucose + Diphosphate | cytosol | 2.7.7.27 | WP_007546444.1 | -
Glycogen synthase (ADPGlc) | ADPglucose => ADP + Glycogen + H+ | cytosol | 2.4.1.21 | WP_007547656.1 or WP_007547879.1 | -

Subsystem: Glycolysis / Gluconeogenesis